Organism: Candidatus Tenderia electrophaga, genome GCA_001447805.1 (Gammaproteobacteria); 17 of 23 orthologous groups of one pathway present.

- AroGA, 3-deoxy-D-arabino-heptulosonate 7-phosphate (DAHP) synthase (COG2876; EC 2.5.1.54): Tel_08215 (ALP53141.1, 372 aa), Tel_08480 (ALP53190.1, 338 aa)
  D-erythrose 4-phosphate + phosphoenolpyruvate + H2O = 7-phospho-2-dehydro-3-deoxy-D-arabino-heptonate + phosphate
- AroB, 3-dehydroquinate synthetase (COG0337; EC 4.2.3.4): Tel_14160 (ALP54190.1, 358 aa)
  7-phospho-2-dehydro-3-deoxy-D-arabino-heptonate = 3-dehydroquinate + phosphate
- AroQ, 3-dehydroquinate dehydratase (COG0757; EC 4.2.1.10): Tel_02625 (ALP52125.1, 145 aa)
  3-dehydroquinate = 3-dehydroshikimate + H2O
- AroE, Shikimate 5-dehydrogenase (COG0169; EC 1.1.1.25): Tel_02245 (ALP52054.1, 279 aa)
  shikimate + NADP(+) = 3-dehydroshikimate + NADPH + H(+)
- AroK, Shikimate kinase (COG0703; EC 2.7.1.71): Tel_14165 (ALP54191.1, 188 aa)
  shikimate + ATP = 3-phosphoshikimate + ADP + H(+)
- AroA, 5-enolpyruvylshikimate-3-phosphate synthase (COG0128; EC 2.5.1.19): Tel_08495 (ALP53193.1, 439 aa)
  3-phosphoshikimate + phosphoenolpyruvate = 5-O-(1-carboxyvinyl)-3-phosphoshikimate + phosphate
- AroC, Chorismate synthase (COG0082; EC 4.2.3.5): Tel_10510 (ALP53533.1, 364 aa)
  5-O-(1-carboxyvinyl)-3-phosphoshikimate = chorismate + phosphate
- PheA, Chorismate mutase (COG1605; EC 5.4.99.5): Tel_08475 (ALP53189.1, 363 aa)
  chorismate = prephenate
- PheA2, Prephenate dehydratase (COG0077; EC 4.2.1.51): Tel_08475 (ALP53189.1, 363 aa)
  prephenate + H(+) = 3-phenylpyruvate + CO2 + H2O
- TyrA, Prephenate dehydrogenase (COG0287; EC 1.3.1.12): Tel_08490 (ALP53192.1, 289 aa)
  prephenate + NAD(+) = 3-(4-hydroxyphenyl)pyruvate + CO2 + NADH
- TrpE, Anthranilate/para-aminobenzoate synthases component I (COG0147): Tel_09450 (ALP53360.1, 445 aa), Tel_16395 (ALP54604.1, 494 aa)
- PabA, Anthranilate/para-aminobenzoate synthase component II (glutamine amidotransferase) (COG0512): Tel_16400 (ALP54605.1, 194 aa)
- TrpD, Anthranilate phosphoribosyltransferase glycosyltransferase domain (COG0547; EC 2.4.2.18): Tel_10015 (ALP54818.1, 333 aa), Tel_16405 (ALP54606.1, 340 aa)
  N-(5-phospho-beta-D-ribosyl)anthranilate + diphosphate = 5-phospho-alpha-D-ribose 1-diphosphate + anthranilate
- TrpF, Phosphoribosylanthranilate isomerase (COG0135; EC 5.3.1.24): Tel_13375 (ALP54041.1, 210 aa)
  N-(5-phospho-beta-D-ribosyl)anthranilate = 1-(2-carboxyphenylamino)-1-deoxy-D-ribulose 5-phosphate
- TrpC, Indole-3-glycerol phosphate synthase (COG0134; EC 4.1.1.48): Tel_16410 (ALP54607.1, 264 aa)
  1-(2-carboxyphenylamino)-1-deoxy-D-ribulose 5-phosphate + H(+) = (1S,2R)-1-C-(indol-3-yl)glycerol 3-phosphate + CO2 + H2O
- TrpA, Tryptophan synthase alpha chain (COG0159; EC 4.2.1.20): Tel_13365 (ALP54039.1, 267 aa)
  (1S,2R)-1-C-(indol-3-yl)glycerol 3-phosphate + L-serine = D-glyceraldehyde 3-phosphate + L-tryptophan + H2O
- TrpB, Tryptophan synthase beta chain (COG0133; EC 4.2.1.20): Tel_13370 (ALP54040.1, 399 aa)
  (1S,2R)-1-C-(indol-3-yl)glycerol 3-phosphate + L-serine = D-glyceraldehyde 3-phosphate + L-tryptophan + H2O
Not found in this genome: AroG1 (COG0722), AroG2 (COG3200), AroD (COG0710), AroK2 (COG1685), AroH (COG4401), TrpB2 (COG1350)

Pathway or system: Aromatic amino acid biosynthesis.
